Pathway: RNA degradation - Desulfocapsa sulfexigens
KEGG pathway dsf03018
Organism: Desulfocapsa sulfexigens (Prokaryotes > Bacteria > Thermodesulfobacteriota > Desulfocapsa)
The steps and any description are KEGG's general ones. This genome's genes are matched to them by orthology.
Class: Genetic Information Processing > Folding, sorting and degradation

## Genes
  UWK_00221: ribonuclease, Rne/Rng family [K08300; EC 3.1.26.12]
  UWK_00956: DNA/RNA helicase, superfamily II [K03732; EC 5.6.2.7]
  UWK_01184: enolase [K01689; EC 4.2.1.11]
  UWK_00011: polyribonucleotide nucleotidyltransferase [K00962; EC 2.7.7.8]
  UWK_01481: DNA/RNA helicase, superfamily II [K11927; EC 5.6.2.7]
  UWK_00193: DNA/RNA helicase, superfamily II [K11927; EC 5.6.2.7]
  UWK_00362: DNA/RNA helicase, superfamily II [K11927; EC 5.6.2.7]
  UWK_01914: RNAse R [K12573; EC 3.1.13.1]
  UWK_03137: DNA/RNA helicase, superfamily II [K05592; EC 5.6.2.7]
  UWK_01214: ATP-dependent DNA helicase, RecQ family [K03654; EC 5.6.2.4]
  UWK_02502: transcription termination factor Rho [K03628]
  UWK_02117: hypothetical protein YmdA/YtgF [K18682; EC 3.1.-.-]
  UWK_00072: chaperone protein DnaK [K04043]
  UWK_01378: chaperonin GroL [K04077; EC 5.6.1.7]
  UWK_02665: hypothetical protein [K22468; EC 2.7.4.34]
  UWK_00490: polyphosphate kinase 2, PA0141 family [K22468; EC 2.7.4.34]
  UWK_02664: polyphosphate kinase 2, PA0141 family [K22468; EC 2.7.4.34]
  UWK_03501: putative domain HDIG-containing protein [K00970; EC 2.7.7.19]
  UWK_01154: tRNA nucleotidyltransferase/poly(A) polymerase [K00970; EC 2.7.7.19]
